A KEGG organism pathway
Organism: Vibrio diabolicus (Prokaryotes > Bacteria > other Gammaproteobacteria > Vibrio)
Projected from a reference pathway through KEGG orthologs, so not all of it need apply to this organism.

Reactions
3-Oxo-OPC8-CoA => OPC6-CoA. OPC6-CoA + Acetyl-CoA <=> CoA + 3-Oxo-OPC8-CoA (R07891, EC 2.3.1.16). Catalysed by acetyl-CoA acyltransferase: fadI (AL552_19625), fadA (AL552_24275).
3-Oxo-OPC6-CoA => OPC4-CoA. OPC4-CoA + Acetyl-CoA <=> CoA + 3-Oxo-OPC6-CoA (R07895, EC 2.3.1.16). Catalysed by acetyl-CoA acyltransferase: fadI, fadA.
3-Oxo-OPC4-CoA => (+)-7-Isojasmonic acid CoA. (+)-7-Isojasmonic acid CoA + Acetyl-CoA <=> CoA + 3-Oxo-OPC4-CoA (R07899, EC 2.3.1.16). Catalysed by acetyl-CoA acyltransferase: fadI, fadA.
Phosphatidylcholine => (9Z,12Z,15Z)-Octadecatrienoic acid. Phosphatidylcholine + H2O <=> 1-Acyl-sn-glycero-3-phosphocholine + (9Z,12Z,15Z)-Octadecatrienoic acid (R07859, EC 3.1.1.4). Catalysed by phospholipase A1/A2: AL552_06650.
Phosphatidylcholine => (9Z,12Z,15Z)-Octadecatrienoic acid. Phosphatidylcholine + H2O <=> 2-Acyl-sn-glycero-3-phosphocholine + (9Z,12Z,15Z)-Octadecatrienoic acid (R07860, EC 3.1.1.32). Catalysed by phospholipase A1/A2: AL552_06650.

This pathway is alpha-Linolenic acid metabolism - Vibrio diabolicus.
KEGG pathway vdb00592
Class: Metabolism > Lipid metabolism
